# Charcot-Marie-Tooth Disease Type 2A2

Organism: Mus musculus
Source: Rat Genome Database disease ontology annotations
Evidence codes: ISO sequence orthology

A Charcot-Marie-Tooth disease type 2 that has material basis in heterozygous mutation in the MFN2 gene on chromosome 1p36.2.

Genes annotated directly (2):
- Dhtkd1 (dehydrogenase E1 and transketolase domain containing 1): ISO from ClinVar PMID:23141294
- Mfn2 (mitofusin 2): ISO from CTD; ISO from ClinVar PMID:10732809; ISO from ClinVar PMID:15549395; 1 more

Identifier: DOID:9004551
Synonyms: Charcot-Marie-Tooth Disease, Axonal, Type 2A2; CHARCOT-MARIE-TOOTH DISEASE, NEURONAL, TYPE 2A2; Charcot-Marie-Tooth disease type 2A2; Charcot-Marie-Tooth neuronal type 2A2; CHARCOT-MARIE-TOOTH NEUROPATHY, TYPE 2A2; Charcot-Marie-Tooth neuropathy type 2A2
Parent terms: is a Charcot-Marie-Tooth Disease, Type 2A
Child terms with annotated genes: Charcot-Marie-Tooth disease type 2A2A (2); Charcot-Marie-Tooth disease type 2A2B (1)
